Protein biosynthesis > translation initiation > Pre-Initiation Complex (PIC) module > eIF3 mRNA-to-PIC binding complex > component eIF3d
Helianthus annuus, MapMan bin assignment (PLAZA 5.0)

Identifier: 17.4.1.3.4
Parent bin: Protein biosynthesis > translation initiation > Pre-Initiation Complex (PIC) module > eIF3 mRNA-to-PIC binding complex

Genes assigned to this bin (2):
- HanXRQChr01g0003861
- HanXRQChr16g0516221
